Organism: Oryza sativa Kitaake
Source: MapMan bin assignment (PLAZA 5.0)

Genes assigned to this bin (8):
OsKitaake02g021000 OsKitaake04g118700 OsKitaake04g133400 OsKitaake11g052100 OsKitaake02g193400 OsKitaake01g155100 OsKitaake02g203700 OsKitaake03g156100

MapMan bin: Carbohydrate metabolism > sucrose metabolism > degradation > invertase activities > alkaline sucrose-specific invertase (CIN)
Identifier: 3.1.4.1.3
Parent bin: Carbohydrate metabolism > sucrose metabolism > degradation > invertase activities
